RNA processing > RNA modification > tRNA methylation
Populus trichocarpa, MapMan bin assignment (PLAZA 5.0)

Identifier: 16.5.7
Parent bin: RNA processing > RNA modification
Child terms with annotated genes: RNA processing > RNA modification > tRNA methylation > TRM6-TRM61 tRNA adenosine-methyltransferase complex (3); RNA processing > RNA modification > tRNA methylation > tRNA guanosine-methyltransferase (TRM5) (2); RNA processing > RNA modification > tRNA methylation > tRNA guanosine-methyltransferase (TRM10) (2); RNA processing > RNA modification > tRNA methylation > tRNA adenosine-methyltransferase (TRM13) (1); RNA processing > RNA modification > tRNA methylation > tRNA cytidine-methyltransferase (TRM140) (1); RNA processing > RNA modification > tRNA methylation > TRM7-TRM732/TRM734 tRNA cytidine/guanosine-methyltransferase complex (3); RNA processing > RNA modification > tRNA methylation > TRM8-TRM82 tRNA guanosine-methyltransferase complex (3); RNA processing > RNA modification > tRNA methylation > TRM9-TRM112 tRNA uridine-methyltransferase complex (3); RNA processing > RNA modification > tRNA methylation > TRM11-TRM112 tRNA guanosine-methyltransferase complex (4); RNA processing > RNA modification > tRNA methylation > tRNA guanosine-methyltransferase (TRM1) (2); RNA processing > RNA modification > tRNA methylation > tRNA uridine-methyltransferase (TRM2) (2); RNA processing > RNA modification > tRNA methylation > tRNA guanosine-methyltransferase (TRM3) (1); RNA processing > RNA modification > tRNA methylation > tRNA cytidine-methyltransferase (TRM4) (1)

RNA processing > RNA modification > tRNA methylation > TRM6-TRM61 tRNA adenosine-methyltransferase complex (3):
- LOC112324948 (uncharacterized LOC112324948)
- LOC7479683 (uncharacterized LOC7479683)
- LOC7493960 (uncharacterized LOC7493960)

RNA processing > RNA modification > tRNA methylation > tRNA guanosine-methyltransferase (TRM5) (2):
LOC18107635, LOC18103387

RNA processing > RNA modification > tRNA methylation > tRNA guanosine-methyltransferase (TRM10) (2):
LOC7463648, LOC7482635

RNA processing > RNA modification > tRNA methylation > tRNA adenosine-methyltransferase (TRM13) (1):
- LOC7481431 (uncharacterized LOC7481431)

RNA processing > RNA modification > tRNA methylation > tRNA cytidine-methyltransferase (TRM140) (1):
- LOC7470683 (uncharacterized LOC7470683)

RNA processing > RNA modification > tRNA methylation > TRM7-TRM732/TRM734 tRNA cytidine/guanosine-methyltransferase complex (3):
- LOC7455223 (putative tRNA (cytidine(32)/guanosine(34)-2'-O)-methyltransferase)
- LOC7460491 (uncharacterized LOC7460491)
- LOC7468401 (uncharacterized LOC7468401)

RNA processing > RNA modification > tRNA methylation > TRM8-TRM82 tRNA guanosine-methyltransferase complex (3):
- LOC18100777 (tRNA (guanine-N(7)-)-methyltransferase)
- LOC18107553 (tRNA (guanine-N(7)-)-methyltransferase)
- LOC7464687 (uncharacterized LOC7464687)

RNA processing > RNA modification > tRNA methylation > TRM9-TRM112 tRNA uridine-methyltransferase complex (3):
- LOC7495155 (multifunctional methyltransferase subunit TRM112 homolog A)
- LOC7486599 (multifunctional methyltransferase subunit TRM112 homolog A)
- LOC7495129 (tRNA (carboxymethyluridine(34)-5-O)-methyltransferase)

RNA processing > RNA modification > tRNA methylation > TRM11-TRM112 tRNA guanosine-methyltransferase complex (4):
LOC7486599, LOC7495155, Potri.003G022650, LOC7473017

RNA processing > RNA modification > tRNA methylation > tRNA guanosine-methyltransferase (TRM1) (2):
LOC18107341, LOC7480595

RNA processing > RNA modification > tRNA methylation > tRNA uridine-methyltransferase (TRM2) (2):
LOC7491136, LOC18094804

RNA processing > RNA modification > tRNA methylation > tRNA guanosine-methyltransferase (TRM3) (1):
LOC18094554

RNA processing > RNA modification > tRNA methylation > tRNA cytidine-methyltransferase (TRM4) (1):
LOC7490197
